Organism: Tarenaya hassleriana
Source: MapMan bin assignment (PLAZA 5.0)

Genes assigned to this bin (2):
- THA.LOC104798714
- THA.LOC104806351

MapMan bin: Protein homeostasis > proteolysis > serine-type peptidase activities > chloroplast Clp-type protease complex > plant-specific stabilizing component ClpT
Identifier: 19.4.2.9.3
Parent bin: Protein homeostasis > proteolysis > serine-type peptidase activities > chloroplast Clp-type protease complex
